# Pentose phosphate pathway - Proteus penneri
KEGG pathway ppee00030
Organism: Proteus penneri (Prokaryotes > Bacteria > Enterobacteria > Proteus)
The steps and any description are KEGG's general ones. This genome's genes are matched to them by orthology.
Only part of this genome's gene assignments is listed here.
Class: Metabolism > Carbohydrate metabolism

## Pentose phosphate pathway (Pentose phosphate cycle) (module M00004, complete in this genome)
1. beta-D-Glucose 6-phosphate => D-Glucono-1,5-lactone 6-phosphate. beta-D-Glucose 6-phosphate + NADP+ <=> D-Glucono-1,5-lactone 6-phosphate + NADPH + H+ (R02736, EC 1.1.1.363, 1.1.1.49). Catalysed by glucose-6-phosphate 1-dehydrogenase: zwf (I6G31_00390). Alternatively: beta-D-Glucose 6-phosphate + NAD+ <=> D-Glucono-1,5-lactone 6-phosphate + NADH + H+ (R10907, EC 1.1.1.363). Catalysed by glucose-6-phosphate 1-dehydrogenase: zwf.
2. D-Glucono-1,5-lactone 6-phosphate => 6-Phospho-D-gluconate. D-Glucono-1,5-lactone 6-phosphate + H2O <=> 6-Phospho-D-gluconate (R02035, EC 3.1.1.31). Catalysed by 6-phosphogluconolactonase: pgl (I6G31_04075).
3. 6-Phospho-D-gluconate => D-Ribulose 5-phosphate. 6-Phospho-D-gluconate + NADP+ <=> D-Ribulose 5-phosphate + CO2 + NADPH + H+ (R01528, EC 1.1.1.44). Catalysed by 6-phosphogluconate dehydrogenase: gndA (I6G31_03810). Alternatively: 6-Phospho-D-gluconate + NAD+ <=> D-Ribulose 5-phosphate + CO2 + NADH + H+ (R10221, EC 1.1.1.343). Catalysed by 6-phosphogluconate dehydrogenase: gndA.
4. D-Ribulose 5-phosphate <=> D-Xylulose 5-phosphate (R01529, EC 5.1.3.1). Catalysed by ribulose-phosphate 3-epimerase: I6G31_10015.
5. From the product of step 3: D-Ribulose 5-phosphate <=> D-Ribose 5-phosphate. D-Ribose 5-phosphate <=> D-Ribulose 5-phosphate (R01056, EC 5.3.1.6). Catalysed by ribose 5-phosphate isomerase A: rpiA (I6G31_14530); ribose 5-phosphate isomerase B: I6G31_12045.
6. D-Ribose 5-phosphate + D-Xylulose 5-phosphate <=> Sedoheptulose 7-phosphate + D-Glyceraldehyde 3-phosphate. Sedoheptulose 7-phosphate + D-Glyceraldehyde 3-phosphate <=> D-Ribose 5-phosphate + D-Xylulose 5-phosphate (R01641, EC 2.2.1.1). Catalysed by transketolase: tkt (I6G31_05400).
7. Sedoheptulose 7-phosphate + D-Glyceraldehyde 3-phosphate <=> D-Erythrose 4-phosphate + D-Fructose 6-phosphate (R08575, EC 2.2.1.2). Catalysed by transaldolase: tal (I6G31_06450).
8. D-Erythrose 4-phosphate + D-Xylulose 5-phosphate <=> D-Fructose 6-phosphate + D-Glyceraldehyde 3-phosphate. D-Fructose 6-phosphate + D-Glyceraldehyde 3-phosphate <=> D-Erythrose 4-phosphate + D-Xylulose 5-phosphate (R01067, EC 2.2.1.1). Catalysed by transketolase: tkt.
9. D-Fructose 6-phosphate <=> alpha-D-Glucose 6-phosphate. alpha-D-Glucose 6-phosphate <=> D-Fructose 6-phosphate (R13199, EC 5.3.1.9). Catalysed by glucose-6-phosphate isomerase: pgi (I6G31_11345).
10. alpha-D-Glucose 6-phosphate <=> beta-D-Glucose 6-phosphate (R02739, EC 5.3.1.9). Catalysed by glucose-6-phosphate isomerase: pgi.

## Entner-Doudoroff pathway, glucose-6P => glyceraldehyde-3P + pyruvate (module M00008, complete in this genome)
1. beta-D-Glucose 6-phosphate => D-Glucono-1,5-lactone 6-phosphate. Reaction R02736 (zwf), as in step 1 of module M00004.
2. D-Glucono-1,5-lactone 6-phosphate => 6-Phospho-D-gluconate. Reaction R02035 (pgl), as in step 2 of module M00004.
3. 6-Phospho-D-gluconate => 2-Dehydro-3-deoxy-6-phospho-D-gluconate. 6-Phospho-D-gluconate <=> 2-Dehydro-3-deoxy-6-phospho-D-gluconate + H2O (R02036, EC 4.2.1.12). Catalysed by phosphogluconate dehydratase: I6G31_11320.
4. 2-Dehydro-3-deoxy-6-phospho-D-gluconate <=> D-Glyceraldehyde 3-phosphate + Pyruvate (R05605, EC 4.1.2.14). Catalysed by 2-dehydro-3-deoxyphosphogluconate aldolase / (4S)-4-hydroxy-2-oxoglutarate aldolase: I6G31_11315, I6G31_14055.

## Formaldehyde assimilation, ribulose monophosphate pathway (module M00345, partly present)
1. D-Ribulose 5-phosphate + Formaldehyde <=> D-arabino-Hex-3-ulose 6-phosphate. Reaction R05338.
2. D-arabino-Hex-3-ulose 6-phosphate <=> D-Fructose 6-phosphate. Reaction R05339.
3. D-Fructose 6-phosphate => D-Fructose 1,6-bisphosphate. ATP + D-Fructose 6-phosphate <=> ADP + D-Fructose 1,6-bisphosphate (R00756, EC 2.7.1.11). Catalysed by 6-phosphofructokinase 1: pfkA (I6G31_09325).
4. D-Fructose 1,6-bisphosphate <=> D-Glyceraldehyde 3-phosphate. D-Fructose 1,6-bisphosphate <=> Glycerone phosphate + D-Glyceraldehyde 3-phosphate (R01068, EC 4.1.2.13). Catalysed by fructose-bisphosphate aldolase, class II: fbaA (I6G31_05385); fructose-bisphosphate aldolase, class I: fbaB (I6G31_16895).

## Further reactions
D-Ribose 5-phosphate <=> 5-Phospho-alpha-D-ribose 1-diphosphate. ATP + D-Ribose 5-phosphate <=> AMP + 5-Phospho-alpha-D-ribose 1-diphosphate (R01049, EC 2.7.6.1). Catalysed by ribose-phosphate pyrophosphokinase: prs (I6G31_00185).
2-Dehydro-3-deoxy-D-gluconate => 2-Dehydro-3-deoxy-6-phospho-D-gluconate. ATP + 2-Dehydro-3-deoxy-D-gluconate <=> ADP + 2-Dehydro-3-deoxy-6-phospho-D-gluconate (R01541, EC 2.7.1.45). Catalysed by 2-dehydro-3-deoxygluconokinase: I6G31_14060.
D-Fructose 1,6-bisphosphate => D-Fructose 6-phosphate. D-Fructose 1,6-bisphosphate + H2O <=> D-Fructose 6-phosphate + Orthophosphate (R00762, EC 3.1.3.11). Catalysed by fructose-1,6-bisphosphatase II: glpX (I6G31_17240); fructose-1,6-bisphosphatase I: fbp (I6G31_07995).
alpha-D-Glucose 6-phosphate <=> beta-D-Fructose 6-phosphate (R02740, EC 5.3.1.9). Catalysed by glucose-6-phosphate isomerase: pgi.
D-Gluconic acid => 6-Phospho-D-gluconate. ATP + D-Gluconic acid <=> ADP + 6-Phospho-D-gluconate (R01737, EC 2.7.1.12). Catalysed by gluconokinase: gntK (I6G31_11765).
D-Ribose <=> D-Ribose 5-phosphate. ATP + D-Ribose <=> ADP + D-Ribose 5-phosphate (R01051, EC 2.7.1.15). Catalysed by ribokinase: I6G31_00805, rbsK (I6G31_06080), rbsK (I6G31_07535), rbsK (I6G31_09920), I6G31_17220.
alpha-D-Ribose 1-phosphate <=> D-Ribose 5-phosphate (R01057, EC 5.4.2.2, 5.4.2.7). Catalysed by phosphoglucomutase: pgm (I6G31_04375); phosphopentomutase: deoB (I6G31_12255).
beta-D-Glucose <=> D-Glucono-1,5-lactone. beta-D-Glucose + NAD+ <=> D-Glucono-1,5-lactone + NADH + H+ (R01520, EC 1.1.1.47). Catalysed by glucose 1-dehydrogenase: I6G31_17200.
beta-D-Glucose <=> D-Glucono-1,5-lactone. beta-D-Glucose + NADP+ <=> D-Glucono-1,5-lactone + NADPH + H+ (R01521, EC 1.1.1.47). Catalysed by glucose 1-dehydrogenase: I6G31_17200.
2-Deoxy-D-ribose 1-phosphate <=> 2-Deoxy-D-ribose 5-phosphate (R02749, EC 5.4.2.7). Catalysed by phosphopentomutase: deoB.
2-Deoxy-D-ribose 5-phosphate <=> D-Glyceraldehyde 3-phosphate. 2-Deoxy-D-ribose 5-phosphate <=> D-Glyceraldehyde 3-phosphate + Acetaldehyde (R01066, EC 4.1.2.4). Catalysed by deoxyribose-phosphate aldolase: I6G31_07540, deoC (I6G31_12245).
Deoxyribose <=> 2-Deoxy-D-ribose 5-phosphate. 2-Deoxy-D-ribose 5-phosphate + ADP <=> Deoxyribose + ATP (R02750, EC 2.7.1.15, 2.7.1.229). Catalysed by ribokinase: I6G31_00805, rbsK, I6G31_17220.

## Modules complete in this genome
Pentose phosphate pathway (Pentose phosphate cycle) (M00004)
PRPP biosynthesis, ribose-5P => PRPP (M00005)
Pentose phosphate pathway, oxidative phase, glucose-6P => ribulose-5P (M00006)
Pentose phosphate pathway, non-oxidative phase, fructose-6P => ribose-5P (M00007)
Entner-Doudoroff pathway, glucose-6P => glyceraldehyde-3P + pyruvate (M00008)
